Urate degradation in Agrobacterium oryzihabitans

Class: Purine metabolism. Proteins placed by automatic annotation (unreviewed entries).

Sub-pathway: (S)-allantoin from urate
Step 3 of 3: 2-oxo-4-hydroxy-4-carboxy-5-ureidoimidazoline decarboxylase (EC 4.1.1.97). Genes: uraD (G3A56_14300, A0A7L5BJN4)
  5-hydroxy-2-oxo-4-ureido-2,5-dihydro-1H-imidazole-5-carboxylate + H(+) = (S)-allantoin + CO2 [RHEA:26301]
